Organism: Lonicera japonica
Source: MapMan bin assignment (PLAZA 5.0)

Genes assigned to this bin (1):
- Lj1P1004T65

MapMan bin: Cell cycle organisation > organelle division > plastid division > FtsZ ring placement > assembly factor (MinD)
Identifier: 13.6.1.2.1
Parent bin: Cell cycle organisation > organelle division > plastid division > FtsZ ring placement
